A KEGG organism pathway
Organism: Shewanella halotolerans (Prokaryotes > Bacteria > other Gammaproteobacteria > Shewanella)
Projected from a reference pathway through KEGG orthologs, so not all of it need apply to this organism.
Only part of this genome's gene assignments is listed here.

## Genes
- pnp (K0H81_05525): polyribonucleotide nucleotidyltransferase [K00962; EC 2.7.7.8]
- ruvC (K0H81_09280): crossover junction endodeoxyribonuclease RuvC [K01159; EC 3.1.21.10]
- dnaB (K0H81_17060): replicative DNA helicase [K02314; EC 5.6.2.3]
- dnaG (K0H81_15135): DNA primase [K02316; EC 2.7.7.101]
- polA (K0H81_19510): DNA polymerase I [K02335; EC 2.7.7.7]
- dnaE (K0H81_06525): DNA polymerase III subunit alpha [K02337; EC 2.7.7.7]
- dnaN (K0H81_00010): DNA polymerase III subunit beta [K02338; EC 2.7.7.7]
- K0H81_15445: DNA polymerase III subunit chi [K02339; EC 2.7.7.7]
- holA (K0H81_04940): DNA polymerase III subunit delta [K02340; EC 2.7.7.7]
- holB (K0H81_11950): DNA polymerase III subunit delta' [K02341; EC 2.7.7.7]
- K0H81_00240: 3'-5' exonuclease [K02342; EC 2.7.7.7]
- K0H81_07810: 3'-5' exonuclease [K02342; EC 2.7.7.7]
- dnaQ (K0H81_09090): DNA polymerase III subunit epsilon [K02342; EC 2.7.7.7]
- K0H81_10400: 3'-5' exonuclease [K02342; EC 2.7.7.7]
- dnaX (K0H81_08485): DNA polymerase III subunit gamma/tau [K02343; EC 2.7.7.7]
- priB (K0H81_17085): primosomal replication protein N [K02686]
- K0H81_08190: DNA topoisomerase III [K03169; EC 5.6.2.1]
- K0H81_07365: SMC family ATPase [K03546]
- ruvB (K0H81_09290): Holliday junction branch migration DNA helicase RuvB [K03551; EC 5.6.2.4]
- recA (K0H81_13980): recombination protein RecA [K03553]
- recX (K0H81_13975): regulatory protein [K03565]
- recD (K0H81_08990): exodeoxyribonuclease V subunit alpha [K03581; EC 3.1.11.5]
- recB (K0H81_08995): exodeoxyribonuclease V subunit beta [K03582; EC 3.1.11.5]
- recC (K0H81_09000): exodeoxyribonuclease V subunit gamma [K03583; EC 3.1.11.5]
- recO (K0H81_14835): DNA repair protein RecO (recombination protein O) [K03584]
- recF (K0H81_00015): DNA replication and repair protein RecF [K03629]
- recN (K0H81_14075): DNA repair protein RecN (Recombination protein N) [K03631]
- recQ (K0H81_18115): DNA helicase RecQ [K03654; EC 5.6.2.4]
- recG (K0H81_18335): ATP-dependent DNA helicase RecG [K03655; EC 5.6.2.4]
- uvrD (K0H81_17620): DNA helicase II [K03657; EC 5.6.2.4]
- priA (K0H81_01980): primosomal protein N' [K04066; EC 5.6.2.4]
- K0H81_07220: primosomal replication protein [K04067]
- recR (K0H81_08495): recombination protein RecR [K06187]
- recJ (K0H81_04020): single-stranded-DNA-specific exonuclease [K07462; EC 3.1.-.-]

This pathway is Homologous recombination - Shewanella halotolerans.
KEGG pathway shao03440
Class: Genetic Information Processing > Replication and repair
